Pathway: Nitrogen metabolism - Aquisalimonas sp. 2447
KEGG pathway nax00910
Organism: Aquisalimonas sp. 2447 (Prokaryotes > Bacteria > other Gammaproteobacteria > Aquisalimonas)
Projected from a reference pathway through KEGG orthologs, so not all of it need apply to this organism.
Class: Metabolism > Energy metabolism

## Assimilatory nitrate reduction, nitrate => ammonia (module M00531, complete in this genome)
1. Nitrate <=> Nitrite. Nitrite + Acceptor + H2O <=> Nitrate + Reduced acceptor (R00798, EC 1.7.99.-). Catalysed by nitrate reductase / nitrite oxidoreductase, alpha subunit: HC341_11505; assimilatory nitrate reductase catalytic subunit: HC341_01200; nitrate reductase gamma subunit: narI (HC341_11490).
2. Nitrite => Ammonia. Ammonia + 3 NAD+ + 2 H2O <=> Nitrite + 3 NADH + 3 H+ (R00787, EC 1.7.1.4). Catalysed by nitrite reductase [NAD(P)H] small subunit: nirD (HC341_01195); nitrite reductase [NAD(P)H] large subunit: HC341_01190. Alternatively: Ammonia + 3 NADP+ + 2 H2O <=> Nitrite + 3 NADPH + 3 H+ (R00789, EC 1.7.1.4). Catalysed by nitrite reductase [NAD(P)H] small subunit: nirD; nitrite reductase [NAD(P)H] large subunit: HC341_01190.

## Further reactions
Nitrate => Nitrite. Nitrate + Hydroquinone <=> Nitrite + Quinone + H2O (R09497, EC 1.7.5.1). Catalysed by nitrate reductase / nitrite oxidoreductase, alpha subunit: HC341_11505; nitrate reductase gamma subunit: narI.
Ammonia => L-Glutamine. ATP + L-Glutamate + Ammonia <=> ADP + Orthophosphate + L-Glutamine (R00253, EC 6.3.1.2). Catalysed by glutamine synthetase: glnA (HC341_00055), glnT (HC341_01885).
L-Glutamate <=> Ammonia. L-Glutamate + NAD+ + H2O <=> 2-Oxoglutarate + Ammonia + NADH + H+ (R00243, EC 1.4.1.2, 1.4.1.3). Catalysed by glutamate dehydrogenase (NAD(P)+): HC341_03140; glutamate dehydrogenase: HC341_00250.
L-Glutamate <=> Ammonia. L-Glutamate + NADP+ + H2O <=> 2-Oxoglutarate + Ammonia + NADPH + H+ (R00248, EC 1.4.1.13, 1.4.1.3). Catalysed by glutamate dehydrogenase (NAD(P)+): HC341_03140; glutamate synthase (NADPH) large chain: gltB (HC341_01005); glutamate synthase (NADPH) small chain: HC341_01000.
L-Glutamine => L-Glutamate. 2 L-Glutamate + NADP+ <=> L-Glutamine + 2-Oxoglutarate + NADPH + H+ (R00114, EC 1.4.1.13). Catalysed by glutamate synthase (NADPH) large chain: gltB; glutamate synthase (NADPH) small chain: HC341_01000.
CO2 => HCO3-. HCO3- + H+ <=> CO2 + H2O (R10092, EC 4.2.1.1). Catalysed by carbonic anhydrase: can (HC341_05485).
HCO3- + Cyanate => Carbamate. Cyanate + H+ + HCO3- <=> CO2 + Carbamate (R03546, EC 4.2.1.104). Catalysed by cyanate lyase: cynS (HC341_07940).
2-Nitropropane => Nitrite. Ethylnitronate + Oxygen + Reduced FMN <=> Acetaldehyde + Nitrite + FMN + H2O (R00025, EC 1.13.12.16). Catalysed by nitronate monooxygenase: HC341_03050, HC341_04315.

## Other genes on the map
HC341_01210: MFS transporter [K02575]
HC341_11515: MFS transporter [K02575]
HC341_11520: MFS transporter [K02575]
HC341_11540: NarK/NasA family nitrate transporter [K02575]
HC341_03865: ABC transporter substrate-binding protein [K15576]
HC341_07600: ABC transporter substrate-binding protein [K15576]
HC341_07955: ABC transporter substrate-binding protein [K15576]
ntrB (HC341_01180): nitrate ABC transporter permease [K15577]
ntrB (HC341_07950): nitrate ABC transporter permease [K15577]
HC341_01185: ABC transporter ATP-binding protein [K15578; EC 7.3.2.4]
HC341_07945: ABC transporter ATP-binding protein [K15578; EC 7.3.2.4]

## Modules complete in this genome
Assimilatory nitrate reduction, nitrate => ammonia (M00531)
